Organism: Homo sapiens
Category: Metabolite Pathway / Metabolic

Summary
5-Hydroxydecanedioylcarnitine is an acylcarnitine. The general role of acylcarnitines is to transport acyl-groups, organic acids and fatty acids, from the cytoplasm into the mitochondria so that they can be broken down to produce energy. As part of this process, 5-hydroxydecanedioic acid is first transported into the cell via the long-chain fatty acid transport protein 1 (FATP1). Once inside the cell it undergoes a reaction to form an acyl-CoA derivative called 5-hydroxydecanedioyl-CoA. This reaction is facilitated by the long-chain fatty-acid CoA ligase 1 protein, which adds a CoA moiety to appropriate acyl groups. Many acyl-CoA groups will then further react with other zwitterionic compounds such as carnitine (to form acylcarnitines) and amino acids (to form acyl amides). The carnitine needed to form acylcarnitines inside the cell is transported into the cell by the organic cation/carnitine transporter 2. In forming an acylcarnitine derivative, 5-hydroxydecanedioyl-CoA reacts with L-carnitine to form 5-hydroxydecanedioylcarnitine. This reaction is catalyzed by carnitine O-palmitoyltransferase. This enzyme resides in the mitochondrial outer membrane. While this reaction takes place, the 5-hydroxydecanedioylcarnitine is moved into the mitochondrial intermembrane space. Following the reaction, the newly synthesized acylcarnitine is transported into the mitochondrial matrix by a mitochondrial carnitine/acylcarnitine carrier protein found in the mitochondrial inner membrane. Once in the matrix, 5-hydroxydecanedioylcarnitine can react with the carnitine O-palmitoyltransferase 2 enzyme found in the mitochondrial inner membrane to once again form 5-hydroxydecanedioyl-CoA and L-carnitine. 5-Hydroxydecanedioyl-CoA then enters into the mitochondrial beta-oxidation pathway to form aceytl-CoA. Acetyl-CoA can go on to enter the TCA cycle, or it can react with L-carnitine to form L-acetylcarnitine in a reaction catalyzed by Carnitine O-acetyltransferase. This reaction can occur in both directions, and L-acetylcarnitine and CoA can react to form acetyl-CoA and L-carnitine in certain circumstances. Finally, acetyl-CoA in the cytosol can be catalyzed by acetyl-CoA carboxylase 1 to form malonyl-CoA, which inhibits the action of carnitine O-palmitoyltransferase 1, thereby preventing 5-hydroxydecanedioylcarnitine from forming and thereby preventing it from being transported into the mitochondria.

Proteins
Carnitine O-palmitoyltransferase 1, liver isoform (CPT1A, P50416); Long-chain fatty acid transport protein 1 (SLC27A1, Q6PCB7); Mitochondrial carnitine/acylcarnitine carrier protein (SLC25A20, O43772); Long-chain-fatty-acid--CoA ligase 1 (ACSL1, P33121); Acetyl-CoA carboxylase 1 (ACACA, Q13085); Malonyl-CoA decarboxylase, mitochondrial (MLYCD, O95822); Carnitine O-palmitoyltransferase 2, mitochondrial (CPT2, P23786); Carnitine O-acetyltransferase (CRAT, P43155); Transporter

Genes in the diagram
SLC22A5

Compounds and other labels in the diagram
Acetyl-CoA; Adenosine monophosphate; Adenosine triphosphate; Biotin; Carbon dioxide; Coenzyme A; Fatty Acids; L-Acetylcarnitine; L-Carnitine; Magnesium; Malonyl-CoA; Manganese; Pyrophosphate

Reactions among these elements
1. Malonyl-CoA => Acetyl-CoA + Carbon dioxide; catalysed by Malonyl-CoA decarboxylase, mitochondrial (MLYCD)
2. Acetyl-CoA + L-Carnitine <=> L-Acetylcarnitine + Coenzyme A; catalysed by Carnitine O-acetyltransferase (CRAT)
3. L-Acetylcarnitine + L-Carnitine => Acetyl-CoA + Coenzyme A; catalysed by Carnitine O-acetyltransferase (CRAT)
4. Acetyl-CoA => Malonyl-CoA; catalysed by Acetyl-CoA carboxylase 1 (ACACA)

References
PMID 1607358, PMID 8584017, PMID 14702039, PMID 12189492, PMID 7892212

Pathway: Acylcarnitine 5-Hydroxydecanedioylcarnitine (SMP0123925, PW125381)